Pathway: Homologous recombination - Metabacillus sediminis
KEGG pathway msee03440
Organism: Metabacillus sediminis (Prokaryotes > Bacteria > Bacilli > Metabacillus)
The steps and any description are KEGG's general ones. This genome's genes are matched to them by orthology.
Only part of this genome's gene assignments is listed here.
Class: Genetic Information Processing > Replication and repair

Genes
  pnp (WCV65_10140): polyribonucleotide nucleotidyltransferase [K00962; EC 2.7.7.8]
  dnaB (WCV65_20935): replicative DNA helicase [K02314; EC 5.6.2.3]
  dnaG (WCV65_13695): DNA primase [K02316; EC 2.7.7.101]
  polA (WCV65_14970): DNA polymerase I [K02335; EC 2.7.7.7]
  dnaE (WCV65_15060): DNA polymerase III subunit alpha [K02337; EC 2.7.7.7]
  dnaN (WCV65_00010): DNA polymerase III subunit beta [K02338; EC 2.7.7.7]
  holA (WCV65_13870): DNA polymerase III subunit delta [K02340; EC 2.7.7.7]
  holB (WCV65_00240): DNA polymerase III subunit delta' [K02341; EC 2.7.7.7]
  dnaX (WCV65_00165): DNA polymerase III subunit gamma/tau [K02343; EC 2.7.7.7]
  ssb (WCV65_19615): single-strand DNA-binding protein [K03111]
  ssb (WCV65_20960): single-strand DNA-binding protein [K03111]
  WCV65_14930: DnaD domain protein [K03346]
  ruvB (WCV65_14325): holliday junction DNA helicase RuvB [K03551; EC 5.6.2.4]
  recA (WCV65_10285): recombination protein RecA [K03553]
  recX (WCV65_04350): regulatory protein [K03565]
  WCV65_14085: ATP-dependent RecD-like DNA helicase [K03581; EC 3.1.11.5]
  recO (WCV65_13725): DNA repair protein RecO (recombination protein O) [K03584]
  recF (WCV65_00020): DNA replication and repair protein RecF [K03629]
  recN (WCV65_13085): DNA repair protein RecN (Recombination protein N) [K03631]
  recQ (WCV65_02750): DNA helicase RecQ [K03654; EC 5.6.2.4]
  recU (WCV65_11965): recombination protein U [K03700]
  priA (WCV65_09635): primosomal protein N' (replication factor Y) (superfamily II helicase) [K04066; EC 5.6.2.4]
  recJ (WCV65_14165): single-stranded-DNA-specific exonuclease [K07462; EC 3.1.-.-]
  dnaI (WCV65_14925): primosomal protein DnaI [K11144]
  addA (WCV65_06295): ATP-dependent helicase/nuclease subunit A [K16898; EC 5.6.2.4, 3.1.-.-]
  addB (WCV65_06290): ATP-dependent helicase/nuclease subunit B [K16899; EC 5.6.2.4, 3.1.-.-]
